Organism: Chlamydomonas reinhardtii
Source: MapMan bin assignment (PLAZA 5.0)

Genes assigned to this bin (3):
- CHLRE_03g162650v5 (uncharacterized protein)
- CHLRE_03g182450v5 (uncharacterized protein)
- CHLRE_17g698450v5 (uncharacterized protein)

MapMan bin: Coenzyme metabolism > tetrahydrofolate metabolism > tetrahydrofolate (THF) interconversions > bifunctional 5,10-methylene-THF dehydrogenase and 5,10-methenyl-THF cyclohydrolase
Identifier: 7.5.7.2
Parent bin: Coenzyme metabolism > tetrahydrofolate metabolism > tetrahydrofolate (THF) interconversions
